Pyruvate oxidation in Candidatus Gromoviella agglomerans Sp8-1

Genome GCF_021065005.1 (Alphaproteobacteria); 3 of 10 orthologous groups present.

- AcoB, Pyruvate/2-oxoglutarate/acetoin dehydrogenase complex, dehydrogenase (E1) component, beta subunit (COG0022; EC 1.2.4.1): Gromo_RS00930 (WP_231159122.1, 331 aa)
  N(6)-[(R)-lipoyl]-L-lysyl-[protein] + pyruvate + H(+) = N(6)-[(R)-S(8)-acetyldihydrolipoyl]-L-lysyl-[protein] + CO2
- AceF, Pyruvate/2-oxoglutarate dehydrogenase complex, dihydrolipoamide acyltransferase (E2) component (COG0508; EC 2.3.1.12): Gromo_RS00350 (WP_231158990.1, 451 aa)
  N(6)-[(R)-dihydrolipoyl]-L-lysyl-[protein] + acetyl-CoA = N(6)-[(R)-S(8)-acetyldihydrolipoyl]-L-lysyl-[protein] + CoA
- AcoA, TPP-dependent pyruvate or acetoin dehydrogenase subunit alpha (COG1071; EC 1.2.4.1): Gromo_RS00925 (WP_231159121.1, 341 aa)
  N(6)-[(R)-lipoyl]-L-lysyl-[protein] + pyruvate + H(+) = N(6)-[(R)-S(8)-acetyldihydrolipoyl]-L-lysyl-[protein] + CO2
Not found in this genome: PorA (COG0674), PorB (COG1013), PorG (COG1014), PorD (COG1144), PflD (COG1882), AceE (COG2609), PDC1 (COG3961)
